EMBL GEMs Deinococcus ficus DSM 19119: Amino Acid Metabolism
Organism: Deinococcus ficus DSM 19119
6 reactions and 7 genes.
The model file names no subsystems; reactions are grouped by the subsystem or pathway that their identifiers have in BiGG, VMH, KEGG or MetaCyc, so a group may be only a fragment of its pathway.

- L-Alanine + H2O + NAD+ -> H+ + NADH + Ammonium + Pyruvate in the cytosol. L-alanine dehydrogenase (EC 1.4.1.1), encoded by WP_027461901.1.
- L-Aspartate 4-semialdehyde + H+ + NADPH + Putrescine -> H2O + NADP+ + Carboxyspermidine in the cytosol. Carboxyspermidine dehydrogenase (EC 1.5.1.43), encoded by WP_027462095.1.
- H+ + Carboxyspermidine -> CO2 + Spermidine in the cytosol. Carboxynorspermidine decarboxylase (EC 4.1.1.96), encoded by WP_081425843.1.
- N2-Acetyl-L-ornithine + L-Glutamate <-> N-Acetyl-L-glutamate + Ornithine in the cytosol. Ornithine transacetylase (EC 2.3.1.35), encoded by WP_027461590.1 or WP_027463495.1.
- ATP + CoA + 4-Hydroxyphenylacetate -> AMP + Diphosphate + 4 Hydroxyphenylacetyl CoA C29H42N7O18P3S in the cytosol. Phenylacetate-CoA ligase (hydroxyphenylacetate) (EC 6.2.1.-), encoded by WP_027462379.1 or WP_051307397.1.
- ATP + CoA + Indole 3 acetate -> AMP + Diphosphate + S-2-(indol-3-yl)acetyl-CoA in the cytosol. Phenylacetate-CoA ligase (indoleacetate), encoded by WP_027462379.1 or WP_051307397.1.

Genes: WP_027461901.1, WP_081425843.1, WP_027462095.1, WP_027461590.1, WP_027463495.1, WP_027462379.1, WP_051307397.1